Organism: Aquisalinus flavus. Proteins placed by automatic annotation (unreviewed entries).

Sub-pathway: CDP-diacylglycerol from sn-glycerol 3-phosphate
Step 3 of 3: phosphatidate cytidylyltransferase (EC 2.7.7.41). Genes: GCM10011342_11280 (A0A8J2Y611)
  a 1,2-diacyl-sn-glycero-3-phosphate + CTP + H(+) = a CDP-1,2-diacyl-sn-glycerol + diphosphate [RHEA:16229]

Pathway: CDP-diacylglycerol biosynthesis (phospholipid metabolism) in Aquisalinus flavus.
